Organism: Durio zibethinus
Source: MapMan bin assignment (PLAZA 5.0)

Genes assigned to this bin (4):
Duzib133G1192, Duzib133G1563, Duzib211G0607, Duzib213G0647

MapMan bin: Cell wall organisation > cell wall proteins > hydroxyproline-rich glycoprotein activities > proline-rich protein activities > glycoprotein
Identifier: 21.4.1.2.1
Parent bin: Cell wall organisation > cell wall proteins > hydroxyproline-rich glycoprotein activities > proline-rich protein activities
